Lelliottia_amnigena_S22_bc22_testmultiplegenomes (TheMEMOLab/SalmonMicrobialGenomeAtlas_SMGA): Thiamine metabolism
Organism: Lelliottia amnigena
9 reactions and 8 genes.
The model file names no subsystems; reactions are grouped by the subsystem or pathway that their identifiers have in BiGG, VMH, KEGG or MetaCyc, so a group may be only a fragment of its pathway.

- ATP + Thiamin → H+ + ADP + Thiamin monophosphate in the cytosol. ATP thiamine phosphotransferase (EC 2.7.1.89), encoded by Lelliottia_amnigena_S22_bc22__testmultiplegenomes.RAST.CDS.620.
- ATP + H+ + Thiamin monophosphate → ADP + Thiamine diphosphate in the cytosol. ATP thiamin phosphate phosphotransferase (EC 2.7.4.16), encoded by Lelliottia_amnigena_S22_bc22__testmultiplegenomes.RAST.CDS.1386.
- ATP + 4-Amino-5-hydroxymethyl-2-methylpyrimidine → H+ + ADP + 4-Amino-2-methyl-5-phosphomethylpyrimidine in the cytosol. ATP 4 amino 5 hydroxymethyl 2 methylpyrimidine 5 phosphotransferase (EC 2.7.1.49), encoded by Lelliottia_amnigena_S22_bc22__testmultiplegenomes.RAST.CDS.4024.
- ATP + H+ + 4-Amino-2-methyl-5-phosphomethylpyrimidine → ADP + 2-Methyl-4-amino-5-hydroxymethylpyrimidine diphosphate in the cytosol. ATP 4 amino 2 methyl 5 phosphomethylpyrimidine phosphotransferase (EC 2.7.4.7), encoded by Lelliottia_amnigena_S22_bc22__testmultiplegenomes.RAST.CDS.4024.
- 4-Methyl-5-(2-phosphoethyl)-thiazole + 2-Methyl-4-amino-5-hydroxymethylpyrimidine diphosphate → Diphosphate + Thiamin monophosphate in the cytosol. 2 methyl 4 amino 5 hydroxymethylpyrimidine diphosphate 4 methyl 5 2 phosphoethyl thiazole 2 methyl 4 aminopyridine 5 methenyltransferase (EC 2.5.1.3), encoded by Lelliottia_amnigena_S22_bc22__testmultiplegenomes.RAST.CDS.2108.
- 2 H+ + 2-Methyl-4-amino-5-hydroxymethylpyrimidine diphosphate + 2-(2-Carboxy-4-methylthiazol-5-yl)ethyl phosphate → Diphosphate + CO2 + Thiamin monophosphate in the cytosol. thiamine phosphate diphosphorylase (EC 2.5.1.3), encoded by Lelliottia_amnigena_S22_bc22__testmultiplegenomes.RAST.CDS.2108.
- S-Adenosyl-L-methionine + 5-amino-1-(5-phospho-D-ribosyl)imidazole ⇌ H+ + L-Methionine + Formate + 4-Amino-2-methyl-5-phosphomethylpyrimidine + 5'-Deoxyadenosine + Carbon monoxide in the cytosol. thiC gene name (EC 4.1.99.17), encoded by Lelliottia_amnigena_S22_bc22__testmultiplegenomes.RAST.CDS.2107.
- ATP + 4-Methyl-5-(2-hydroxyethyl)-thiazole → H+ + ADP + 4-Methyl-5-(2-phosphoethyl)-thiazole in the cytosol. ATP 4 methyl 5 2 hydroxyethyl thiazole 2 phosphotransferase (EC 2.7.1.50), encoded by Lelliottia_amnigena_S22_bc22__testmultiplegenomes.RAST.CDS.4023.
- H+ + Pyruvate + Glyceraldehyde 3-phosphate → CO2 + 1-deoxy-D-xylulose 5-phosphate in the cytosol. 1 Deoxy D xylulose 5 phosphate pyruvate lyase carboxylating (EC 2.2.1.7), encoded by Lelliottia_amnigena_S22_bc22__testmultiplegenomes.RAST.CDS.1383 or Lelliottia_amnigena_S22_bc22__testmultiplegenomes.RAST.CDS.1384.

Genes: Lelliottia_amnigena_S22_bc22__testmultiplegenomes.RAST.CDS.1386, Lelliottia_amnigena_S22_bc22__testmultiplegenomes.RAST.CDS.620, Lelliottia_amnigena_S22_bc22__testmultiplegenomes.RAST.CDS.2108, Lelliottia_amnigena_S22_bc22__testmultiplegenomes.RAST.CDS.4024, Lelliottia_amnigena_S22_bc22__testmultiplegenomes.RAST.CDS.4023, Lelliottia_amnigena_S22_bc22__testmultiplegenomes.RAST.CDS.1383, Lelliottia_amnigena_S22_bc22__testmultiplegenomes.RAST.CDS.1384, Lelliottia_amnigena_S22_bc22__testmultiplegenomes.RAST.CDS.2107